# Cell cycle > interphase > G1 phase > E2F transcription factor

Organism: Arabidopsis thaliana
Source: MapMan bin assignment (Mercator4 X4, Ensembl Plants 39)

Genes assigned to this bin (3):
- ATE2F2 (winged-helix DNA-binding transcription factor family protein)
- E2F1 (E2F transcription factor 1)
- E2F3 (E2F transcription factor 3)

Identifier: 13.2.1.2
Parent bin: Cell cycle > interphase > G1 phase
